Cellular respiration > oxidative phosphorylation > alternative NAD(P)H dehydrogenase activities > type-II NAD(P)H dehydrogenase activities > NAD(P)H dehydrogenase (NDC)
Populus trichocarpa, MapMan bin assignment (PLAZA 5.0)

Identifier: 2.4.2.1.3
Parent bin: Cellular respiration > oxidative phosphorylation > alternative NAD(P)H dehydrogenase activities > type-II NAD(P)H dehydrogenase activities

Genes assigned to this bin (1):
- LOC7490188 (alternative NAD(P)H-ubiquinone oxidoreductase C1, chloroplastic/mitochondrial)
